Organism: Kushneria indalinina DSM 14324. Proteins placed by automatic annotation (unreviewed entries).

Member: molybdopterin synthase (EC 2.8.1.12). Genes: C8D72_1071 (A0A3D9E022)
  2 [molybdopterin-synthase sulfur-carrier protein]-C-terminal-Gly-aminoethanethioate + cyclic pyranopterin phosphate + H2O = molybdopterin + 2 [molybdopterin-synthase sulfur-carrier protein]-C-terminal Gly-Gly + 2 H(+) [RHEA:26333]
Member: molybdopterin molybdotransferase (EC 2.10.1.1). Genes: C8D72_0883 (A0A3D9DZK1)
  adenylyl-molybdopterin + molybdate = Mo-molybdopterin + AMP + H(+) [RHEA:35047]
Member: GTP 3',8-cyclase (EC 4.1.99.22). Genes: moaA (C8D72_1070, A0A3D9E0F2)
  GTP + AH2 + S-adenosyl-L-methionine = (8S)-3',8-cyclo-7,8-dihydroguanosine 5'-triphosphate + 5'-deoxyadenosine + L-methionine + A + H(+) [RHEA:49576]
Member: cyclic pyranopterin monophosphate synthase (EC 4.6.1.17). Genes: moaC (C8D72_1072, A0A3D9E024)
  (8S)-3',8-cyclo-7,8-dihydroguanosine 5'-triphosphate = cyclic pyranopterin phosphate + diphosphate [RHEA:49580]
Other members. Genes: C8D72_0884 (A0A3D9E155)

Pathway: molybdopterin biosynthesis (cofactor biosynthesis) in Kushneria indalinina DSM 14324.
